Reactions with no subsystem in unclassified Phascolarctobacterium (metagenomic species pangenome msp_1495) (part 1 of 2)
Subsystem of Gut microbiome atlas model msp_1495, a genome-scale metabolic model of unclassified Phascolarctobacterium (metagenomic species pangenome msp_1495). It holds 339 reactions.

reaction | equation | compartment | EC | gene rule | PMID
rxn00106: Triphosphate phosphohydrolase | Phosphate + PPi → H2O + Triphosphate | cytosol | 3.6.1.25, 3.6.1.1 | - | -
rxn00104: ATP:polyphosphate phosphotransferase | ADP + H+ + Triphosphate → ATP + PPi | cytosol | 2.7.4.1 | - | -
rxn10052: adenylate kinase (Inorganic triphosphate) | AMP + H+ + Triphosphate ⇌ ADP + PPi | cytosol | 2.7.4.3 | - | -
rxn00137: Adenosine 3',5'-bisphosphate 3'(2')-phosphohydrolase | H2O + Adenosine 3-5-bisphosphate → Phosphate + AMP + H+ | cytosol | 3.1.3.7 | - | -
rxn00142: S-Adenosyl-L-homocysteine aminohydrolase | NH3 + S-Inosyl-L-homocysteine → H2O + S-Adenosyl-homocysteine + H+ | cytosol | 3.5.4.28 | - | -
rxn02776: S-Adenosyl-L-methionine:uroporphyrin-III C-methyltransferase | 2 S-Adenosyl-L-methionine + 2 H+ + Uroporphyrin III ⇌ 2 S-Adenosyl-homocysteine + Sirohydrochlorin | cytosol | 2.1.1.107 | - | -
rxn04046: S-adenosyl-L-methionine:cobalt-factor-II C20-methyltransferase | S-Adenosyl-L-methionine + Cobalt-precorrin 2 ⇌ S-Adenosyl-homocysteine + H+ + Cobalt-precorrin 3 | cytosol | 2.1.1.151 | - | -
rxn09557: uroporphyrinogen methyltransferase | 2 S-Adenosyl-L-methionine + UroporphyrinogenIII ⇌ 2 S-Adenosyl-homocysteine + 4 H+ + Sirohydrochlorin | cytosol | 2.1.1.107 | - | -
rxn12221: sirohydrochlorin ferrochelatase | Fe2+ + Sirohydrochlorin ⇌ 2 H+ + Siroheme | cytosol | - | - | -
Biomass_Bacteria | 54.613 H2O + 59.98 ATP + 0.001787 NAD + 4.5e-05 NADH + 0.000335 NADPH + 0.000112 NADP + 0.000168 CoA + 0.01128 NH3 + 0.000223 FAD + 0.000223 Pyridoxal phosphate + 0.000223 S-Adenosyl-L-methionine + 0.000279 Acetyl-CoA + 0.2557 L-Glutamate + 0.000223 Heme + 0.003008 Mn2+ + 0.5953 Glycine + 0.003008 Zn2+ + 0.4991 L-Alanine + 0.2091 GTP + 0.3334 L-Lysine + 0.2342 L-Aspartate + 0.000223 GSH + 0.00376 Sulfate + 0.2874 L-Arginine + 0.1298 CTP + 0.2557 L-Glutamine + 0.2097 L-Serine + 0.000223 TPP + 0.003008 Cu2+ + 0.1493 L-Methionine + 0.1401 UTP + 0.004512 Ca2+ + 0.05523 L-Tryptophan + 0.18 L-Phenylalanine + 0.134 L-Tyrosine + 3.1e-05 Malonyl-CoA + 9.8e-05 Succinyl-CoA + 0.08899 L-Cysteine + 0.000223 Tetrahydrofolate + 0.004512 Cl- + 0.4378 L-Leucine + 0.02481 dATP + 0.03327 Putrescine + 0.0921 L-Histidine + 0.000223 5-10-Methylenetetrahydrofolate + 0.2148 L-Proline + 0.2342 L-Asparagine + 0.003008 Co2+ + 0.4119 L-Valine + 0.2465 L-Threonine + 0.000223 10-Formyltetrahydrofolate + 0.000223 Chorismate + 0.000223 Riboflavin + 0.02561 dGTP + 0.007519 Mg + 0.006744 Spermidine + 0.2823 L-Isoleucine + 0.000223 5-Methyltetrahydrofolate + 0.02561 dCTP + 0.02481 TTP + 0.000223 Siroheme + 5.5e-05 Bactoprenyl diphosphate + 0.006767 Fe2+ + 0.006767 fe3 + 0.001345 two linked disacharide tripeptide murein units (uncrosslinked, middle of chain) + 0.000605 two disacharide linked murein units, tripeptide crosslinked tetrapeptide (A2pm->D-ala) (middle of chain) + 0.005381 two linked disacharide tetrapeptide murein units (uncrosslinked, middle of chain) + 0.005448 two disacharide linked murein units, tetrapeptide corsslinked tetrapeptide (A2pm->D-ala) (middle of chain) + 0.000673 three disacharide linked murein units (tetrapeptide crosslinked tetrapeptide (A2pm->D-ala) & tetrapeptide corsslinked tetrapeptide (A2pm->D-ala)) (middle of chain) → 59.81 ADP + 58.8062 Phosphate + 0.7498 PPi + 59.81 H+ + Biomass | cytosol | - | - | -
rxn00273: Acetyl-CoA:glycine C-acetyltransferase | CoA + 2-Amino-acetoacetate → Acetyl-CoA + Glycine | cytosol | 2.3.1.29 | - | -
rxn01133: Acetyl-CoA:maltose O-acetyltransferase | Acetyl-CoA + Maltose → CoA + Acetyl-maltose | cytosol | 2.3.1.79 | - | -
rxn02199: Acetyl-CoA:chloramphenicol O3-acetyltransferase | Acetyl-CoA + Chloramphenicol → CoA + Chloramphenicol 3-acetate | cytosol | 2.3.1.28 | - | -
rxn02825: Acetyl-CoA:N-hydroxyarylamine O-acetyltransferase | Acetyl-CoA + N-Hydroxyarylamine → CoA + N-Acetoxyarylamine | cytosol | 2.3.1.118 | - | -
rxn08034: acetyl-CoA:anthranilate acetyltransferase | Acetyl-CoA + Anthranilate → CoA + N-Acetylanthranilate | cytosol | 2.3.1.118 | - | -
rxn08607: D-glucose O-acetyltransferase | Acetyl-CoA + D-Glucose → CoA + 6-Acetyl-D-glucose | cytosol | 2.3.1.79 | - | -
rxn11588: Acetyl-CoA:N-hydroxyarylamine O-acetyltransferase | Acetyl-CoA + N-Hydroxyarylamine → CoA + N-(Acetyloxy)benzenamine | cytosol | 2.3.1.118 | - | -
rxn11984: Acetyl-CoA:histone acetyltransferase | Acetyl-CoA + Histone-L-lysine → CoA + Acetylhistone | cytosol | 2.3.1.48 | - | -
rxn14279: acetyl-CoA:phosphinothricin N-acetyltransferase | Acetyl-CoA + Phosphinothricin ⇌ CoA + N-Acetylphinothricin | cytosol | 2.3.1.183 | - | -
rxn09631: thiazole phosphate synthesis (xylulose 5-phosphate), yeast-specific | Glycine + H+ + L-Cysteine + D-Xylulose5-phosphate + O-Acetyl-L-homoserine → 3 H2O + CO2 + NH3 + Pyruvate + Acetate + GABA + 4-Methyl-5--2-phosphoethyl-thiazole | cytosol | - | - | -
rxn01645: L-2,4-Diaminobutanoate:pyruvate aminotransferase | Pyruvate + L-2,4-Diaminobutyrate ⇌ L-Alanine + L-Aspartate4-semialdehyde | cytosol | 2.6.1.46 | - | -
rxn02875: N-Acetylmuramoyl-Ala amidohydrolase | H2O + N-Acetylmuramoyl-Ala ⇌ L-Alanine + N-Acetyl-D-muramoate | cytosol | 3.5.1.28 | - | -
rxn14346: N-Acetylmuramoyl-Ala amidohydrolase | H2O + N-Acetylmuramoyl-Ala ⇌ L-Alanine + N-Acetylmuramate | cytosol | 3.5.1.28 | - | -
rxn02185: 2-Acetolactate pyruvate-lyase (carboxylating) | TPP + ALCTT ⇌ Pyruvate + 2-Hydroxyethyl-ThPP | cytosol | 2.2.1.6 | - | -
rxn05938 | CoA + Pyruvate + Oxidizedferredoxin → CO2 + Acetyl-CoA + H+ + Reducedferredoxin | cytosol | 1.2.7.1 | - | -
rxn05760: L-Glutamate:ferredoxin oxidoreductase (transaminating) | 2 L-Glutamate + Oxidizedferredoxin ⇌ 2-Oxoglutarate + L-Glutamine + 2 H+ + Reducedferredoxin | cytosol | 1.4.7.1 | - | -
rxn02339: 4-Hydroxy-L-glutamate:2-oxoglutarate aminotransferase | 2-Oxoglutarate + 4-Hydroxy-L-glutamate ⇌ L-Glutamate + 4-Hydroxy-2-oxoglutarate | cytosol | 2.6.1.23, 2.6.1.1 | - | -
rxn01210: 10-Formyltetrahydrofolate:L-glutamate ligase (ADP-forming) | ATP + L-Glutamate + 10-Formyltetrahydrofolate → ADP + Phosphate + H+ + 10-Formyl-THF-L-glutamate | cytosol | 6.3.2.12, 6.3.2.17 | - | -
rxn06882: 10-Formyltetrahydrofolyl L-glutamate:L-glutamate gamma-ligase | ATP + L-Glutamate + 10-Formyl-THF-L-glutamate → ADP + Phosphate + H+ + 10-Formyl-THF-polyglutamate | cytosol | 6.3.2.17 | - | -
rxn02236: Aromatic-amino-acid:2-oxoglutarate aminotransferase | L-Glutamate + Aromatic oxo acid → 2-Oxoglutarate + 3 H+ + Aromatic amino acid | cytosol | 2.6.1.57 | - | -
rxn05939: 2-oxoglutarate synthase (rev) | CO2 + H+ + Succinyl-CoA + Reducedferredoxin ⇌ CoA + 2-Oxoglutarate + Oxidizedferredoxin | cytosol | 1.2.7.3 | - | -
rxn11732 | NADH + 2-Oxoglutarate + H+ → NAD + 2-Hydroxyglutarate | cytosol | 1.1.1.95 | - | -
rxn11943: D-Lysine:2-oxoglutarate aminotransferase | 2-Oxoglutarate + D-Lysine ⇌ L-Glutamate + 2-Oxo-6-aminocaproate | cytosol | 2.6.1.21 | - | -
rxn05759: Reduced ferredoxin:H+ oxidoreductase | 2 Oxidizedferredoxin + H2 → 2 H+ + 2 Reducedferredoxin | cytosol | 1.12.7.2 | - | -
rxn05940: 2-oxobutanoate:ferredoxin 2-oxidoreductase (CoA-propionylating) | CoA + 2-Oxobutyrate + Oxidizedferredoxin ⇌ CO2 + H+ + Propionyl-CoA + Reducedferredoxin | cytosol | 1.2.7.1, 1.2.7.2 | - | -
rxn07193: 3-(indol-3-yl)pyruvate:ferredoxin oxidoreductase | CO2 + H+ + S-2-(Indol-3-yl)acetyl-CoA + Reducedferredoxin → CoA + Indolepyruvate + Oxidizedferredoxin | cytosol | 1.2.7.8 | - | -
rxn10951: PDH2 | CoA + Pyruvate + FMN + H+ → CO2 + Acetyl-CoA + FMNH2 | cytosol | 1.2.7.1 | - | -
rxn11007: TMDSf | 5-10-Methylenetetrahydrofolate + dUMP + FMNH2 ⇌ FMN + Tetrahydrofolate + dTMP | cytosol | 2.1.1.45 | - | -
rxn90004 | Pyruvate + dCTP ⇌ Phosphoenolpyruvate + dCDP | cytosol | 2.7.1.40 | - | -
rxn00411: CTP:pyruvate O2-phosphotransferase | Phosphoenolpyruvate + CDP → Pyruvate + CTP | cytosol | 2.7.1.40 | - | -
rxn90005 | Pyruvate + TTP ⇌ Phosphoenolpyruvate + dTDP | cytosol | 2.7.1.40 | - | -
rxn00460: UTP:pyruvate O2-phosphotransferase | UDP + Phosphoenolpyruvate → Pyruvate + UTP | cytosol | 2.7.1.40 | - | -
rxn00556: UTP:D-fructose-6-phosphate 1-phosphotransferase | UTP + D-fructose-6-phosphate → UDP + D-fructose-1,6-bisphosphate | cytosol | 2.7.1.11 | - | -
rxn01347: UTP:Sedoheptulose 7-phosphate 1-phosphotransferase | UTP + Sedoheptulose7-phosphate → UDP + Sedoheptulose 1,7-bisphosphate | cytosol | 2.7.1.11 | - | -
rxn09486: UDP-N-acetylglucosamine diphosphorylase | UTP + N-Acetyl-D-glucosamine1-phosphate ⇌ PPi + UDP-N-acetyl-D-galactosamine | cytosol | 2.7.7.23 | - | -
rxn09340: UDP-N-acetyl-D-galactosamine pyrophosphohydrolase (periplasm) | H2O + UDP-N-acetyl-D-galactosamine → UMP + N-Acetyl-D-galactosamine 1-phosphate | cytosol | 3.6.1.45 | - | -
rxn03902: UDPMurAc(oyl-L-Ala-D-gamma-Glu-L-Lys-D-Ala-D-Ala):undecaprenyl- | Undecaprenylphosphate + UDP-N-acetylmuramoyl-L-alanyl-D-glutamyl-L-lysyl-D-alanyl-D-alanine ⇌ UMP + N-acetylmuramoyl-L-alanyl-D-glutamyl-L-lysyl-D-alanyl-D-alanine-diphosphoundecaprenol | cytosol | 2.7.8.13 | - | -
rxn03405: UDP-N-acetylglucosamine-N-acetylmuramyl-(pentapeptide)pyrophosphoryl-undecaprenol N-acetylglucosamine transferase | UDP-N-acetylglucosamine + N-acetylmuramoyl-L-alanyl-D-glutamyl-L-lysyl-D-alanyl-D-alanine-diphosphoundecaprenol ⇌ UDP + Undecaprenyl-diphospho-N-acetylmuramoyl-(N-acetylglucosamine)-L-alanyl-D-glutamyl-L-lysyl-D-alanyl-D-alanine | cytosol | 2.4.1.227 | - | -
rxn03406: Undecaprenyl-diphospho-N-acetylmuramoyl-(N-acetylglucosamine)- | ATP + NH3 + Undecaprenyl-diphospho-N-acetylmuramoyl-(N-acetylglucosamine)-L-alanyl-D-glutamyl-L-lysyl-D-alanyl-D-alanine → ADP + Phosphate + H+ + Undecaprenyl-diphospho-N-acetylmuramoyl-(N-acetylglucosamine)-L-alanyl-D-glutaminyl-L-lysyl-D-alanyl-D-alanine | cytosol | 6.3.1.2 | - | -
rxn00517: ITP:pyruvate O2-phosphotransferase | Phosphoenolpyruvate + IDP → Pyruvate + ITP | cytosol | 2.7.1.40 | - | -
rxn00557: ITP:D-fructose-6-phosphate 1-phosphotransferase | ITP + D-fructose-6-phosphate → IDP + D-fructose-1,6-bisphosphate | cytosol | 2.7.1.11 | - | -
rxn08067: adentylate kinase (ITP) | AMP + ITP ⇌ ADP + IDP | cytosol | 2.7.4.3 | - | -
rxn01348: ITP:Sedoheptulose 7-phosphate 1-phosphotransferase | ITP + Sedoheptulose7-phosphate → IDP + Sedoheptulose 1,7-bisphosphate | cytosol | 2.7.1.11 | - | -
rxn00554: CTP:D-fructose-6-phosphate 1-phosphotransferase | CTP + D-fructose-6-phosphate → CDP + D-fructose-1,6-bisphosphate | cytosol | 2.7.1.11 | - | -
rxn01346: CTP:Sedoheptulose 7-phosphate 1-phosphotransferase | CTP + Sedoheptulose7-phosphate → CDP + Sedoheptulose 1,7-bisphosphate | cytosol | 2.7.1.11 | - | -
rxn08306: CDP-diacylglycerol synthetase (n-C12:0) | CTP + 1,2-didodecanoyl-sn-glycerol 3-phosphate ⇌ PPi + CDP-1,2-didodecanoylglycerol | cytosol | 2.7.7.41 | - | -
rxn09205: Phosphatidylserine syntase (n-C12:0) | L-Serine + CDP-1,2-didodecanoylglycerol → CMP + H+ + phosphatidylserine didodecanoyl | cytosol | 2.7.8.8 | - | -
rxn08307: CDP-diacylglycerol synthetase (n-C14:0) | CTP + 1,2-ditetradecanoyl-sn-glycerol 3-phosphate ⇌ PPi + CDP-1,2-ditetradecanoylglycerol | cytosol | 2.7.7.41 | - | -
rxn09206: Phosphatidylserine syntase (n-C14:0) | L-Serine + CDP-1,2-ditetradecanoylglycerol → CMP + H+ + phosphatidylserine ditetradecanoyl | cytosol | 2.7.8.8 | - | -
rxn08308: CDP-diacylglycerol synthetase (n-C14:1) | CTP + 1,2-ditetradec-7-enoyl-sn-glycerol 3-phosphate ⇌ PPi + CDP-1,2-ditetradec-7-enoylglycerol | cytosol | 2.7.7.41 | - | -
rxn09207: Phosphatidylserine syntase (n-C14:1) | L-Serine + CDP-1,2-ditetradec-7-enoylglycerol → CMP + H+ + phosphatidylserine ditetradec-7-enoyl | cytosol | 2.7.8.8 | - | -
rxn08309: CDP-diacylglycerol synthetase (n-C16:0) | CTP + 1,2-dihexadecanoyl-sn-glycerol 3-phosphate ⇌ PPi + CDP-1,2-dihexadecanoylglycerol | cytosol | 2.7.7.41 | - | -
rxn09208: Phosphatidylserine syntase (n-C16:0) | L-Serine + CDP-1,2-dihexadecanoylglycerol → CMP + H+ + phosphatidylserine dihexadecanoyl | cytosol | 2.7.8.8 | - | -
rxn08310: CDP-diacylglycerol synthetase (n-C16:1) | CTP + 1,2-dihexadec-9-enoyl-sn-glycerol 3-phosphate ⇌ PPi + CDP-1,2-dihexadec-9-enoylglycerol | cytosol | 2.7.7.41 | - | -
rxn09209: Phosphatidylserine syntase (n-C16:1) | L-Serine + CDP-1,2-dihexadec-9-enoylglycerol → CMP + H+ + phosphatidylserine dihexadec-9-enoyl | cytosol | 2.7.8.8 | - | -
rxn08311: CDP-diacylglycerol synthetase (n-C18:0) | CTP + 1,2-dioctadecanoyl-sn-glycerol 3-phosphate ⇌ PPi + CDP-1,2-dioctadecanoylglycerol | cytosol | 2.7.7.41 | - | -
rxn09210: Phosphatidylserine syntase (n-C18:0) | L-Serine + CDP-1,2-dioctadecanoylglycerol → CMP + H+ + phosphatidylserine dioctadecanoyl | cytosol | 2.7.8.8 | - | -
rxn08312: CDP-diacylglycerol synthetase (n-C18:1) | CTP + 1,2-dioctadec-11-enoyl-sn-glycerol 3-phosphate ⇌ PPi + CDP-1,2-dioctadec-11-enoylglycerol | cytosol | 2.7.7.41 | - | -
rxn09211: Phosphatidylserine syntase (n-C18:1) | L-Serine + CDP-1,2-dioctadec-11-enoylglycerol → CMP + H+ + phosphatidylserine dioctadec-11-enoyl | cytosol | 2.7.8.8 | - | -
rxn09237: ribonucleoside-triphosphate reductase (CTP) (flavodoxin) | CTP + flavodoxin (reduced) ⇌ H2O + dCTP + flavodoxin (oxidized) | cytosol | - | - | -
rxn08519: flavodoxin reductase (NADPH) | NADPH + H+ + flavodoxin (oxidized) ⇌ NADP + flavodoxin (reduced) | cytosol | 1.18.1.2 | - | -
rxn09235: ribonucleoside-triphosphate reductase (ATP) (flavodoxin) | ATP + flavodoxin (reduced) ⇌ H2O + dATP + flavodoxin (oxidized) | cytosol | - | - | -
rxn90003 | H+ + dATP + 3-Phosphoglycerate ⇌ dADP + 1,3-Bisphospho-D-glycerate | cytosol | 2.7.2.3 | - | -
rxn90002 | H+ + 3-Phosphoglycerate + dGTP ⇌ 1,3-Bisphospho-D-glycerate + dGDP | cytosol | 2.7.2.3 | - | -
rxn09616: mevalonate kinase (ctp) | CTP + Mevalonic acid → CDP + 5-phosphomevalonate | cytosol | 2.7.1.36 | - | -
rxn10003: phosphopantothenate-cysteine ligase | CTP + L-Cysteine + 4-phosphopantothenate → Phosphate + H+ + CDP + (R)-4'-Phosphopantothenoyl-L-cysteine | cytosol | 6.3.2.5 | - | -
rxn10220: isoheptadecanoyl-phosphatidate cytidylyltransferase | CTP + 1,2-diisoheptadecanoyl-sn-glycerol 3-phosphate ⇌ PPi + CDP-1,2-diisoheptadecanoylglycerol | cytosol | 2.7.7.41 | - | -
rxn10226: isoheptadecanoyl-CDPdiacylglycerol-serine O-phosphatidyltransferase | L-Serine + CDP-1,2-diisoheptadecanoylglycerol → CMP + H+ + Diisoheptadecanoylphosphatidylserine | cytosol | 2.7.8.8 | - | -
rxn10221: anteisoheptadecanoyl-phosphatidate cytidylyltransferase | CTP + 1,2-dianteisoheptadecanoyl-sn-glycerol 3-phosphate ⇌ PPi + CDP-1,2-dianteisoheptadecanoylglycerol | cytosol | 2.7.7.41 | - | -
rxn10227: anteisoheptadecanoyl-CDPdiacylglycerol-serine O-phosphatidyltransferase | L-Serine + CDP-1,2-dianteisoheptadecanoylglycerol → CMP + H+ + Dianteisoheptadecanoylphosphatidylserine | cytosol | 2.7.8.8 | - | -
rxn10222: isotetradecanoyl-phosphatidate cytidylyltransferase | CTP + 1,2-diisotetradecanoyl-sn-glycerol 3-phosphate ⇌ PPi + CDP-1,2-diisotetradecanoylglycerol | cytosol | 2.7.7.41 | - | -
rxn10228: isotetradecanoyl-CDPdiacylglycerol-serine O-phosphatidyltransferase | L-Serine + CDP-1,2-diisotetradecanoylglycerol → CMP + H+ + Diisotetradecanoylphosphatidylserine | cytosol | 2.7.8.8 | - | -
rxn10223: isopentadecanoyl-phosphatidate cytidylyltransferase | CTP + 1,2-diisopentadecanoyl-sn-glycerol 3-phosphate ⇌ PPi + CDP-1,2-diisopentadecanoylglycerol | cytosol | 2.7.7.41 | - | -
rxn10229: isopentadecanoyl-CDPdiacylglycerol-serine O-phosphatidyltransferase | L-Serine + CDP-1,2-diisopentadecanoylglycerol → CMP + H+ + Diisopentadecanoylphosphatidylserine | cytosol | 2.7.8.8 | - | -
rxn10224: anteisopentadecanoyl-phosphatidate cytidylyltransferase | CTP + 1,2-dianteisopentadecanoyl-sn-glycerol 3-phosphate ⇌ PPi + CDP-1,2-dianteisopentadecanoylglycerol | cytosol | 2.7.7.41 | - | -
rxn10230: anteisopentadecanoyl-CDPdiacylglycerol-serine O-phosphatidyltransferase | L-Serine + CDP-1,2-dianteisopentadecanoylglycerol → CMP + H+ + Dianteisopentadecanoylphosphatidylserine | cytosol | 2.7.8.8 | - | -
rxn10225: isohexadecanoyl-phosphatidate cytidylyltransferase | CTP + 1,2-diisohexadecanoyl-sn-glycerol 3-phosphate ⇌ PPi + CDP-1,2-diisohexadecanoylglycerol | cytosol | 2.7.7.41 | - | -
rxn10231: isohexadecanoyl-CDPdiacylglycerol-serine O-phosphatidyltransferase | L-Serine + CDP-1,2-diisohexadecanoylglycerol → CMP + H+ + Diisohexadecanoylphosphatidylserine | cytosol | 2.7.8.8 | - | -
rxn03194: (S)-2-Aceto-2-hydroxybutanoate pyruvate-lyase (carboxylating) | 2-Oxobutyrate + 2-Hydroxyethyl-ThPP → TPP + 2-Aceto-2-hydroxybutanoate | cytosol | 2.2.1.6 | - | -
rxn04676: D-xylulose-5-phosphate:thiamin diphosphate | TPP + D-Xylulose5-phosphate ⇌ Glyceraldehyde3-phosphate + 2-(1,2-Dihydroxyethyl)-TPP | cytosol | 2.2.1.1, 2.2.1.3 | - | -
rxn04678: D-Sedoheptulose-7-phosphate:thiamin diphosphate | TPP + Sedoheptulose7-phosphate ⇌ ribose-5-phosphate + 2-(1,2-Dihydroxyethyl)-TPP | cytosol | 2.2.1.1 | - | -
rxn09632: thiamin diphosphatase, extracellular | 2 H2O + TPP → 2 Phosphate + 2 H+ + Thiamin | cytosol | 3.1.3.2 | - | -
rxn03382: O-Acetylhomoserine succinate-lyase (adding cysteine) | Selenocysteine + O-Acetylhomoserine ⇌ Acetate + H+ + Selenocystathionine | cytosol | 2.5.1.48 | - | -
rxn03374: Selenocystathionine Lysteine-lyase (deaminating) | H2O + Selenocystathionine ⇌ NH3 + 2-Oxobutyrate + Selenocysteine | cytosol | 4.4.1.1 | - | -
rxn00558: D-Glucose-6-phosphate ketol-isomerase | D-glucose-6-phosphate ⇌ D-fructose-6-phosphate | cytosol | 5.3.1.9 | - | -
rxn00551: Pyrophosphate:D-fructose-6-phosphate 1-phosphotransferase | PPi + D-fructose-6-phosphate → Phosphate + H+ + D-fructose-1,6-bisphosphate | cytosol | 2.7.1.90 | - | -
rxn00622: Glycerophosphodiester glycerophosphohydrolase | H2O + Glycerophosphodiester → Alcohol + Glycerol-3-phosphate | cytosol | 3.1.4.46 | - | -
rxn12013: thiol-containing-reductant:hydroperoxide oxidoreductase | H2O + Alcohol + R-S-S-R → 2 RSH + ROOH | cytosol | 1.11.1.15 | - | -
rxn07199: thiol-containing-reductant:hydroperoxide oxidoreductase | 2 RSH + ROOH ⇌ H2O + ROH + R-S-S-R | cytosol | 1.11.1.15 | - | -
rxn05269: G3POA_BS | Glycerol-3-phosphate + 0.1 Palmitoyl-CoA + 0.03 strcoa + 0.03 Myristoyl-CoA + 0.07 fa11coa + 0.17 fa12coa + 0.01 fa1coa + 0.2 fa3coa + 0.34 fa4coa + 0.05 fa6coa ⇌ CoA + 0.01 1ag3p_BS | cytosol | 2.3.1.15 | - | -
rxn10410: glycerol-3-phosphate O-acyltransferase | Glycerol-3-phosphate + 0.1 Palmitoyl-CoA + 0.03 strcoa + 0.03 Myristoyl-CoA + 0.07 Iso-C17:0 CoA + 0.17 Anteiso-C17:0 CoA + 0.01 Iso-C14:0 CoA + 0.2 Iso-C15:0 CoA + 0.34 Anteiso-C15:0 CoA + 0.05 Iso-C16:0 CoA ⇌ CoA + 0.01 1ag3p_BS | cytosol | 2.3.1.15 | - | -
rxn08546: glycerol-3-phosphate acyltransferase (C12:0) | Glycerol-3-phosphate + Dodecanoyl-ACP → ACP + 1-dodecanoyl-sn-glycerol 3-phosphate | cytosol | 2.3.1.15 | - | -
rxn05457: tetradecanoyl-ACP:[acyl-carrier-protein] transferase | CoA + Myristoyl-ACP ⇌ Myristoyl-CoA + ACP | cytosol | 2.3.1.1 | - | -
rxn10203: myristoyl-glycerol-3-phosphate O-acyltransferase | Glycerol-3-phosphate + Myristoyl-CoA → CoA + 1-tetradecanoyl-sn-glycerol 3-phosphate | cytosol | 2.3.1.15 | - | -
rxn08084: 1-tetradecanoyl-sn-glycerol 3-phosphate O-acyltransferase (n-C14:0) | Myristoyl-ACP + 1-tetradecanoyl-sn-glycerol 3-phosphate → ACP + 1,2-ditetradecanoyl-sn-glycerol 3-phosphate | cytosol | 2.3.1.51 | - | -
rxn08085: 1-tetradec-7-enoyl-sn-glycerol 3-phosphate O-acyltransferase (n-C14:1) | Tetradecenoyl-ACP + 1-tetradec-7-enoyl-sn-glycerol 3-phosphate ⇌ ACP + 1,2-ditetradec-7-enoyl-sn-glycerol 3-phosphate | cytosol | 2.3.1.51 | - | -
rxn08089: 1-octadec-7-enoyl-sn-glycerol 3-phosphate O-acyltransferase (n-C18:1) | Octadecenoyl-ACP + 1-octadec-11-enoyl-sn-glycerol 3-phosphate ⇌ ACP + 1,2-dioctadec-11-enoyl-sn-glycerol 3-phosphate | cytosol | 2.3.1.51 | - | -
rxn08548: glycerol-3-phosphate acyltransferase (C14:1) | Glycerol-3-phosphate + Tetradecenoyl-ACP ⇌ ACP + 1-tetradec-7-enoyl-sn-glycerol 3-phosphate | cytosol | 2.3.1.15 | - | -
rxn08552: glycerol-3-phosphate acyltransferase (C18:1) | Glycerol-3-phosphate + Octadecenoyl-ACP ⇌ ACP + 1-octadec-11-enoyl-sn-glycerol 3-phosphate | cytosol | 2.3.1.15 | - | -
rxn09129: Phospholipase A1 (phosphatidate, n-C18:1) (periplasm) | H2O + 1,2-dioctadec-11-enoyl-sn-glycerol 3-phosphate → H+ + octadecenoate + 2-octadec-11-enoyl-sn-glycerol 3-phosphate | cytosol | 3.1.1.32 | - | -
rxn08455: fatty-acid-CoA ligase (octadecenoate transport via vectoral Co-A coupling) | ATP + CoA + H+ + octadecenoate → PPi + AMP + Octadecenoyl-CoA | cytosol | 6.2.1.3 | - | -
rxn09125: Phospholipase A1 (phosphatidate, n-C14:1) (periplasm) | H2O + 1,2-ditetradec-7-enoyl-sn-glycerol 3-phosphate → H+ + tetradecenoate + 2-tetradec-7-enoyl-sn-glycerol 3-phosphate | cytosol | 3.1.1.32 | - | -
rxn08451: fatty-acid-CoA ligase (tetradecenoate transport via vectoral Co-A coupling) | ATP + CoA + H+ + tetradecenoate → PPi + AMP + Tetradecenoyl-CoA | cytosol | 6.2.1.3 | - | -
rxn09124: Phospholipase A1 (phosphatidate, n-C14:0) (periplasm) | H2O + 1,2-ditetradecanoyl-sn-glycerol 3-phosphate → H+ + Myristic acid + 2-tetradecanoyl-sn-glycerol 3-phosphate | cytosol | 3.1.1.32 | - | -
rxn10212: myristoyl-1-acylglycerol-3-phosphate O-acyltransferase | Myristoyl-CoA + 1-tetradecanoyl-sn-glycerol 3-phosphate → CoA + 1,2-ditetradecanoyl-sn-glycerol 3-phosphate | cytosol | 2.3.1.51 | - | -
rxn08083: 1-tetradecanoyl-sn-glycerol 3-phosphate O-acyltransferase (n-C12:0) | Dodecanoyl-ACP + 1-dodecanoyl-sn-glycerol 3-phosphate → ACP + 1,2-didodecanoyl-sn-glycerol 3-phosphate | cytosol | 2.3.1.51 | - | -
rxn09123: Phospholipase A1 (phosphatidate, n-C12:0) (periplasm) | H2O + 1,2-didodecanoyl-sn-glycerol 3-phosphate → H+ + ddca + 2-dodecanoyl-sn-glycerol 3-phosphate | cytosol | 3.1.1.32 | - | -
rxn08449: fatty-acid-CoA ligase (dodecanoate transport via vectoral Co-A coupling) | ATP + CoA + H+ + ddca → PPi + AMP + Lauroyl-CoA | cytosol | 6.2.1.3 | - | -
rxn08547: glycerol-3-phosphate acyltransferase (C14:0) | Glycerol-3-phosphate + Myristoyl-ACP → ACP + 1-tetradecanoyl-sn-glycerol 3-phosphate | cytosol | 2.3.1.15 | - | -
rxn08549: glycerol-3-phosphate acyltransferase (C16:0) | Glycerol-3-phosphate + Palmitoyl-ACP → ACP + 1-hexadecanoyl-sn-glycerol 3-phosphate | cytosol | 2.3.1.15 | - | -
rxn08086: 1-hexadecanoyl-sn-glycerol 3-phosphate O-acyltransferase (n-C16:0) | Palmitoyl-ACP + 1-hexadecanoyl-sn-glycerol 3-phosphate → ACP + 1,2-dihexadecanoyl-sn-glycerol 3-phosphate | cytosol | 2.3.1.51 | - | -
rxn09126: Phospholipase A1 (phosphatidate, n-C16:0) (periplasm) | H2O + 1,2-dihexadecanoyl-sn-glycerol 3-phosphate → H+ + Palmitate + 2-hexadecanoyl-sn-glycerol 3-phosphate | cytosol | 3.1.1.32 | - | -
rxn10211: palmitoyl-1-acylglycerol-3-phosphate O-acyltransferase | Palmitoyl-CoA + 1-hexadecanoyl-sn-glycerol 3-phosphate → CoA + 1,2-dihexadecanoyl-sn-glycerol 3-phosphate | cytosol | 2.3.1.51 | - | -
rxn08550: glycerol-3-phosphate acyltransferase (C16:1) | Glycerol-3-phosphate + Hexadecenoyl-ACP → ACP + 1-hexadec-9-enoyl-sn-glycerol 3-phosphate | cytosol | 2.3.1.15 | - | -
rxn08087: 1-hexadec-7-enoyl-sn-glycerol 3-phosphate O-acyltransferase (n-C16:1) | Hexadecenoyl-ACP + 1-hexadec-9-enoyl-sn-glycerol 3-phosphate → ACP + 1,2-dihexadec-9-enoyl-sn-glycerol 3-phosphate | cytosol | 2.3.1.51 | - | -
rxn09127: Phospholipase A1 (phosphatidate, n-C16:1) (periplasm) | H2O + 1,2-dihexadec-9-enoyl-sn-glycerol 3-phosphate → H+ + hexadecenoate + 2-hexadec-9-enoyl-sn-glycerol 3-phosphate | cytosol | 3.1.1.32 | - | -
rxn08453: fatty-acid-CoA ligase (hexadecenoate transport via vectoral Co-A coupling) | ATP + CoA + H+ + hexadecenoate → PPi + AMP + Hexadecenoyl-CoA | cytosol | 6.2.1.3 | - | -
rxn08551: glycerol-3-phosphate acyltransferase (C18:0) | Glycerol-3-phosphate + Octadecanoyl-ACP → ACP + 1-octadecanoyl-sn-glycerol 3-phosphate | cytosol | 2.3.1.15 | - | -
rxn08088: 1-octadecanoyl-sn-glycerol 3-phosphate O-acyltransferase (n-C18:0) | Octadecanoyl-ACP + 1-octadecanoyl-sn-glycerol 3-phosphate → ACP + 1,2-dioctadecanoyl-sn-glycerol 3-phosphate | cytosol | 2.3.1.51 | - | -
rxn09128: Phospholipase A1 (phosphatidate, n-C18:0) (periplasm) | H2O + 1,2-dioctadecanoyl-sn-glycerol 3-phosphate → H+ + ocdca + 2-octadecanoyl-sn-glycerol 3-phosphate | cytosol | 3.1.1.32 | - | -
rxn08454: fatty-acid-CoA ligase (octadecanoate transport via vectoral Co-A coupling) | ATP + CoA + H+ + ocdca → PPi + AMP + strcoa | cytosol | 6.2.1.3 | - | -
rxn10213: stearoyl-1-acylglycerol-3-phosphate O-acyltransferase | strcoa + 1-octadecanoyl-sn-glycerol 3-phosphate → CoA + 1,2-dioctadecanoyl-sn-glycerol 3-phosphate | cytosol | 2.3.1.51 | - | -
rxn10202: palmitoyl-glycerol-3-phosphate O-acyltransferase | Glycerol-3-phosphate + Palmitoyl-CoA → CoA + 1-hexadecanoyl-sn-glycerol 3-phosphate | cytosol | 2.3.1.15 | - | -
rxn10205: isoheptadecanoyl-glycerol-3-phosphate O-acyltransferase | Glycerol-3-phosphate + fa11coa → CoA + 1-isoheptadecanoyl-sn-glycerol 3-phosphate | cytosol | 2.3.1.15 | - | -
rxn10214: isoheptadecanoyl-1-acylglycerol-3-phosphate O-acyltransferase | fa11coa + 1-isoheptadecanoyl-sn-glycerol 3-phosphate → CoA + 1,2-diisoheptadecanoyl-sn-glycerol 3-phosphate | cytosol | 2.3.1.51 | - | -
rxn10206: anteisoheptadecanoyl-glycerol-3-phosphate O-acyltransferase | Glycerol-3-phosphate + fa12coa → CoA + 1-anteisoheptadecanoyl-sn-glycerol 3-phosphate | cytosol | 2.3.1.15 | - | -
rxn10215: anteisoheptadecanoyl-1-acylglycerol-3-phosphate O-acyltransferase | fa12coa + 1-anteisoheptadecanoyl-sn-glycerol 3-phosphate → CoA + 1,2-dianteisoheptadecanoyl-sn-glycerol 3-phosphate | cytosol | 2.3.1.51 | - | -
rxn10207: isotetradecanoyl-glycerol-3-phosphate O-acyltransferase | Glycerol-3-phosphate + fa1coa → CoA + 1-isotetradecanoyl-sn-glycerol 3-phosphate | cytosol | 2.3.1.15 | - | -
rxn10216: isotetradecanoyl-1-acylglycerol-3-phosphate O-acyltransferase | fa1coa + 1-isotetradecanoyl-sn-glycerol 3-phosphate → CoA + 1,2-diisotetradecanoyl-sn-glycerol 3-phosphate | cytosol | 2.3.1.51 | - | -
rxn10208: isopentadecanoyl-glycerol-3-phosphate O-acyltransferase | Glycerol-3-phosphate + fa3coa → CoA + 1-isopentadecanoyl-sn-glycerol 3-phosphate | cytosol | 2.3.1.15 | - | -
rxn10217: isopentadecanoyl-1-acylglycerol-3-phosphate O-acyltransferase | fa3coa + 1-isopentadecanoyl-sn-glycerol 3-phosphate → CoA + 1,2-diisopentadecanoyl-sn-glycerol 3-phosphate | cytosol | 2.3.1.51 | - | -
rxn10209: anteisopentadecanoyl-glycerol-3-phosphate O-acyltransferase | Glycerol-3-phosphate + fa4coa → CoA + 1-anteisopentadecanoyl-sn-glycerol 3-phosphate | cytosol | 2.3.1.15 | - | -
rxn10218: anteisopentadecanoyl-1-acylglycerol-3-phosphate O-acyltransferase | fa4coa + 1-anteisopentadecanoyl-sn-glycerol 3-phosphate → CoA + 1,2-dianteisopentadecanoyl-sn-glycerol 3-phosphate | cytosol | 2.3.1.51 | - | -
rxn10210: isohexadecanoyl-glycerol-3-phosphate O-acyltransferase | Glycerol-3-phosphate + fa6coa → CoA + 1-isohexadecanoyl-sn-glycerol 3-phosphate | cytosol | 2.3.1.15 | - | -
rxn10219: isohexadecanoyl-1-acylglycerol-3-phosphate O-acyltransferase | fa6coa + 1-isohexadecanoyl-sn-glycerol 3-phosphate → CoA + 1,2-diisohexadecanoyl-sn-glycerol 3-phosphate | cytosol | 2.3.1.51 | - | -
rxn00743: Glycerone phosphate phosphohydrolase (alkaline optimum) | H2O + Glycerone-phosphate → Phosphate + H+ + Glycerone | cytosol | 3.1.3.1 | - | -
rxn00796: Dethiobiotin:sulfur sulfurtransferase | 2 S + Dethiobiotin → BIOT + H2S | cytosol | 2.8.1.6 | - | -
rxn06726: Biotin:apo-[acetyl-CoA:carbondioxide ligase (ADP-forming)] ligase | ATP + H+ + BIOT + Apo-[acetyl-CoA carboxylase] → PPi + AMP + Holo-[acetyl-CoA carboxylase] | cytosol | 6.3.4.15 | - | -
rxn00889: sn-Glycero-3-phospho-1-inositol glycerophosphohydrolase | H2O + sn-glycero-3-Phospho-1-inositol → Glycerol-3-phosphate + L-Inositol | cytosol | 3.1.4.44, 3.1.4.46 | - | -
rxn00909: 5-Methyltetrahyfrofolate:(acceptor) oxidoreductase | 5-10-Methylenetetrahydrofolate + FADH2 ⇌ FAD + 5-Methyltetrahydrofolate | cytosol | 1.5.1.20, 1.7.99.5 | - | -
rxn00955: S-(5-deoxy-D-ribos-5-yl)-L-homocysteine homocysteine-lyase | H2O + S-Ribosylhomocysteine → D-Ribose + Homocysteine | cytosol | 4.4.1.21 | - | -
rxn01683: N-D-ribosylpurine ribohydrolase | H2O + Nebularine ⇌ D-Ribose + Purine | cytosol | 3.2.2.1 | - | -
rxn01684: Purine nucleoside:orthophosphate ribosyltransferase | Phosphate + H+ + Nebularine ⇌ Purine + Ribose 1-phosphate | cytosol | 2.4.2.1 | - | -
rxn01237: butanoate:NAD+ delta2-oxidoreductase | NADH + H+ + 2-Butenoate → NAD + Butyrate | cytosol | 1.3.1.31 | - | -
rxn01321: N-Acyl-O-acetylneuraminate O-acetylesterase | H2O + N-Acetyl-O-acetylneuraminate → Acetate + H+ + Neu5Ac | cytosol | 3.1.1.53 | - | -
rxn01503: succinyl-CoA:3-hydroxy-3-methylglutarate CoA-transferase | Succinyl-CoA + Meglutol ⇌ Succinate + HMG-CoA | cytosol | 2.8.3.13 | - | -
rxn01816: O-Succinyl-L-homoserine succinate-lyase (adding cysteine) | Succinate + Cystathionine ⇌ L-Cysteine + O-Succinyl-L-homoserine | cytosol | 2.5.1.48, 4.2.99.9 | - | -
rxn01741: Shikimate:NADP+ 5-oxidoreductase | NADPH + H+ + 5-Dehydroshikimate → NADP + Shikimate | cytosol | 1.1.1.25 | - | -
rxn02023: (R)-10-Hydroxystearate 10-hydro-lyase | H2O + Oleate → (R)-10-Hydroxystearate | cytosol | 4.2.1.53 | - | -
rxn02106: 2-Propyn-1-al:NAD+ oxidoreductase | H2O + NAD + 2-Propyn-1-al → NADH + 2 H+ + Propynoate | cytosol | 1.2.1.3 | - | -
rxn02187: 2-Acetolactate methylmutase | 2-Oxo-3-hydroxyisovalerate → ALCTT | cytosol | 5.4.99.3, 1.1.1.86 | - | -
rxn02195: 3'-Ribonucleotide phosphohydrolase | H2O + 3'-Ribonucleotide → Phosphate + H+ + Ribonucleoside | cytosol | 3.1.3.6 | - | -
rxn02454: Nucleoside-2',3'-cyclic-phosphate 3'-nucleotidohydrolase | H2O + 2',3'-Cyclic nucleotide → Nucleoside 3'-phosphate | cytosol | 3.1.4.16 | - | -
rxn02632: (S,S)-Butane-2,3-diol:NAD+ oxidoreductase | NAD + (S,S)-2,3-Butanediol ⇌ NADH + H+ + (S)-Acetoin | cytosol | 1.1.1.76 | - | -
rxn02922: Trihexosylceramide N-acetylhexosaminohydrolase | H2O + Globoside → N-Acetyl-D-chondrosamine + Trihexosylceramide | cytosol | 3.2.1.52 | - | -
rxn02936: 3-Phospho-D-erythronate hydro-lyase | 3-Phospho-D-erythronate ⇌ H2O + Phosphoenol-4-deoxy-3-tetrulosonate | cytosol | 4.2.1.11 | - | -
rxn02990: (S)-4-Amino-5-oxopentanoate:NADP+ 5-oxidoreductase | NADP + Phosphate + L-Glutamate1-semialdehyde ⇌ NADPH + L-Glutamyl 1-phosphate | cytosol | 1.2.1.41 | - | -